# Nicotinate and nicotinamide metabolism - Allobaculum sp. Allo2
KEGG pathway allo00760
Organism: Allobaculum sp. Allo2 (Prokaryotes > Bacteria > other Bacillota > Allobaculum)
Projected from a reference pathway through KEGG orthologs, so not all of it need apply to this organism.
Only part of this genome's gene assignments is listed here.
Class: Metabolism > Metabolism of cofactors and vitamins

Reactions:
  Nicotinate D-ribonucleotide <=> Deamino-NAD+. ATP + Nicotinate D-ribonucleotide <=> Diphosphate + Deamino-NAD+ (R03005, EC 2.7.7.18). Catalysed by nicotinate-nucleotide adenylyltransferase: nadD (KWG61_00730).
  Nicotinamide D-ribonucleotide <=> NAD+. ATP + Nicotinamide D-ribonucleotide <=> Diphosphate + NAD+ (R00137, EC 2.7.7.18). Catalysed by nicotinate-nucleotide adenylyltransferase: nadD.
